GDP-L-fucose biosynthesis via de novo pathway in Mesorhizobium alhagi CCNWXJ12-2

Class: Nucleotide-sugar biosynthesis. Proteins placed by automatic annotation (unreviewed entries).

Sub-pathway: GDP-L-fucose from GDP-alpha-D-mannose
Step 2 of 2: GDP-L-fucose synthase (EC 1.1.1.271). Genes: fcl (MAXJ12_36281, H0I435)
  GDP-beta-L-fucose + NADP(+) = GDP-4-dehydro-alpha-D-rhamnose + NADPH + H(+) [RHEA:18885]
